# Cationic antimicrobial peptide (CAMP) resistance - Rhizobium indicum
KEGG pathway rii01503
Organism: Rhizobium indicum (Prokaryotes > Bacteria > Alphaproteobacteria > Rhizobium)
The steps and any description are KEGG's general ones. This genome's genes are matched to them by orthology.
Class: Human Diseases > Drug resistance: antimicrobial

Cationic antimicrobial peptides (CAMPs) play an important role in host defense against microbial infection and are key components of the innate immune response. These are found among all classes of life ranging from prokaryotes to humans. In addition to the natural peptides, thousands of synthetic variants have been produced. CAMPs weaken the integrity of the bacterial inner and outer membranes and subsequently kill bacterial cells. On the other hand, bacteria have developed a number of mechanisms against CAMPs. These resistance mechanisms include decreased affinity to CAMPs by substitution of anionic cell surface constituents with cationic molecules; biosynthesis and crosslinking of cell envelope components; external trapping mechanisms that bind or neutralize the CAMPs by direct secretion of proteins, or the release of CAMPs binding molecules from the host cell surface; membrane efflux pumps; and production of peptidases.

Interactions and regulation (reference wiring, genes placed by orthology):
* Key: -> activation, -| inhibition, => induced expression, =| repressed expression, --- binding, -+- dissociation, ..> indirect effect, -/- lost interaction, ... state change.
* FFM53_035375 [cpxR] => FFM53_004210 [amiABC]; FFM53_005745 [ldtA_B_C_E] group (FFM53_005745 [ldtA_B_C_E], FFM53_006710 [ldtA_B_C_E], FFM53_006715 [ldtA_B_C_E], FFM53_008820 [ldtA_B_C_E], FFM53_008825 [ldtA_B_C_E], FFM53_013050 [ldtA_B_C_E], FFM53_026905 [ldtA_B_C_E]); FFM53_005840 [degP]/FFM53_006935 [degP]/FFM53_021620 [degP]
* FFM53_000190 [acrA] group (FFM53_000190 [acrA], FFM53_017625 [acrA], FFM53_018410 [acrA], FFM53_021055 [acrA], FFM53_035370 [acrA]) --- FFM53_000195 [acrB] group (FFM53_000195 [acrB], FFM53_015795 [acrB], FFM53_017620 [acrB], FFM53_018405 [acrB], FFM53_021060 [acrB], FFM53_035365 [acrB])
* lpxA -> KDO2-lipid A

Genes:
* FFM53_035375: response regulator [K07662]
* FFM53_004210: N-acetylmuramoyl-L-alanine amidase [K01448; EC 3.5.1.28]
* FFM53_005745: L,D-transpeptidase [K19236]
* FFM53_006710: L,D-transpeptidase [K19236]
* FFM53_006715: L,D-transpeptidase [K19236]
* FFM53_008820: L,D-transpeptidase [K19236]
* FFM53_008825: L,D-transpeptidase [K19236]
* FFM53_013050: L,D-transpeptidase [K19236]
* FFM53_026905: L,D-transpeptidase [K19236]
* FFM53_005840: Do family serine endopeptidase [K04771; EC 3.4.21.107]
* FFM53_006935: DegQ family serine endoprotease [K04771; EC 3.4.21.107]
* FFM53_021620: DegQ family serine endoprotease [K04771; EC 3.4.21.107]
* FFM53_000190: efflux RND transporter periplasmic adaptor subunit [K03585]
* FFM53_017625: efflux RND transporter periplasmic adaptor subunit [K03585]
* FFM53_018410: efflux RND transporter periplasmic adaptor subunit [K03585]
* FFM53_021055: efflux RND transporter periplasmic adaptor subunit [K03585]
* FFM53_035370: efflux RND transporter periplasmic adaptor subunit [K03585]
* FFM53_000195: multidrug efflux RND transporter permease subunit [K18138]
* FFM53_015795: multidrug efflux RND transporter permease subunit [K18138]
* FFM53_017620: efflux RND transporter permease subunit [K18138]
* FFM53_018405: efflux RND transporter permease subunit [K18138]
* FFM53_021060: efflux RND transporter permease subunit [K18138]
* FFM53_035365: efflux RND transporter permease subunit [K18138]
* lpxA (FFM53_002355): acyl-ACP--UDP-N-acetylglucosamine O-acyltransferase [K00677; EC 2.3.1.129]
* mprF (FFM53_017240): bifunctional lysylphosphatidylglycerol flippase/synthetase MprF [K14205; EC 2.3.2.3]
